Carbohydrate-active enzymes of one genome, by CAZy family (locus or protein name [GenBank protein]).
Glycoside Hydrolases (GH) in 39 proteins; GlycosylTransferases (GT) in 48 proteins; Polysaccharide Lyases (PL) in 17 proteins; Carbohydrate Esterases (CE) in 5 proteins; Carbohydrate-Binding Modules (CBM) in 9 proteins

GH1 (3): HJ586_14555 [UJR63319.1]; HJ586_04060 (AscB) [UJR61458.1]; HJ586_21185 [UJR64514.1]
GH2 (1): HJ586_09140 [UJR62358.1]
GH3 (3): HJ586_08175 [UJR62190.1]; HJ586_07940 (BglX) [UJR62147.1]; HJ586_03755 (NagZ) [UJR61404.1]
GH5+CBM5 (1): HJ586_03225 [UJR61306.1]
GH8 (1): HJ586_17445 [UJR63833.1]
GH19 (1): HJ586_18770 [UJR64074.1]
GH23 (3): HJ586_01445 (MltF) [UJR60986.1]; HJ586_12175 (MltC) [UJR62894.1]; HJ586_20155 (SltY) [UJR64318.1]
GH23+CBM50+CBM50 (1): HJ586_01065 (MltD) [UJR60922.1]
GH24 (1): HJ586_17605 [UJR63865.1]
GH28 (3): HJ586_00195 [UJR60778.1]; HJ586_18170 [UJR63963.1]; HJ586_11215 [UJR62715.1]
GH31 (1): HJ586_03785 [UJR61410.1]
GH32 (1): HJ586_14725 [UJR63350.1]
GH33 (2): HJ586_20780 [UJR64438.1]; HJ586_17320 [UJR63808.1]
GH36 (1): HJ586_08720 [UJR62286.1]
GH73 (1): HJ586_03380 (FlgJ) [UJR61334.1]
GH77 (1): HJ586_18565 (MalQ) [UJR64035.1]
GH102 (1): HJ586_12045 (MltA) [UJR62871.1]
GH103 (2): HJ586_12870 (MltB) [UJR63021.1]; HJ586_05120 [UJR61643.1]
GH104 (2): HJ586_06590 [UJR61900.1]; HJ586_03210 [UJR61303.1]
GH105 (3): HJ586_00175 [UJR60774.1]; HJ586_20870 [UJR64455.1]; HJ586_04905 [UJR64627.1]
GH186 (1): HJ586_03585 [UJR61370.1]
GHnc (3): HJ586_09260 [UJR64683.1]; HJ586_19575 [UJR64215.1]; HJ586_03705 (MltG) [UJR61394.1]
GT1 (2): HJ586_09665 [UJR62443.1]; HJ586_03135 [UJR61295.1]
GT2 (9): HJ586_17425 (BcsA) [UJR63829.1]; HJ586_10280 [UJR62545.1]; HJ586_13960 [UJR63215.1]; HJ586_03590 (MdoH) [UJR61371.1]; HJ586_16810 [UJR63716.1]; HJ586_16690 (ArnC) [UJR63694.1]; HJ586_15740 [UJR63523.1]; HJ586_10310 [UJR62551.1]; HJ586_08215 [UJR62197.1]
GT4 (13): HJ586_13125 [UJR63067.1]; HJ586_13950 [UJR63213.1]; HJ586_13130 (fragment) [UJR64730.1]; HJ586_10320 [UJR62553.1]; HJ586_15730 [UJR63522.1]; HJ586_10325 [UJR62554.1]; HJ586_10315 [UJR62552.1]; HJ586_13150 [UJR64731.1]; HJ586_15715 [UJR63519.1]; HJ586_13955 [UJR63214.1]; HJ586_13145 [UJR63070.1]; HJ586_13105 [UJR63063.1]; HJ586_13135 [UJR63068.1]
GT4+GT4 (1): HJ586_13120 [UJR63066.1]
GT5 (1): HJ586_18510 (GlgA) [UJR64025.1]
GT9 (4): HJ586_15725 [UJR63521.1]; HJ586_15700 (RfaF) [UJR63516.1]; HJ586_15705 (RfaC) [UJR63517.1]; HJ586_15710 (RfaQ) [UJR63518.1]
GT19 (1): HJ586_11875 (LpxB) [UJR62839.1]
GT26 (1): HJ586_18240 (RffM) [UJR63976.1]
GT28 (1): HJ586_20610 (MurG) [UJR64404.1]
GT30 (1): HJ586_15735 (WaaA) [UJR64763.1]
GT35 (2): HJ586_18560 (MalP) [UJR64034.1]; HJ586_18515 (GlgP) [UJR64026.1]
GT41 (1): HJ586_03485 [UJR64600.1]
GT51 (3): HJ586_01200 (MrcB) [UJR60946.1]; HJ586_18650 (MrcA) [UJR64052.1]; HJ586_14880 (MtgA) [UJR63378.1]
GT56 (1): HJ586_18230 [UJR63974.1]
GT81 (1): HJ586_06115 [UJR61812.1]
GT83 (1): HJ586_16675 (ArnT) [UJR63691.1]
GT119 (2): HJ586_10885 (MrdB) [UJR62651.1]; HJ586_20605 (FtsW) [UJR64403.1]
GT120 (1): HJ586_18235 (WzyE) [UJR63975.1]
GT121 (1): HJ586_15720 [UJR63520.1]
GTnc (1): HJ586_10270 [UJR62543.1]
PL1 (7): HJ586_18735 [UJR64067.1]; HJ586_18730 [UJR64066.1]; HJ586_01485 [UJR60993.1]; HJ586_01495 [UJR60995.1]; HJ586_13745 [UJR63174.1]; HJ586_18740 [UJR64068.1]; HJ586_01490 [UJR60994.1]
PL2 (1): HJ586_05430 [UJR61692.1]
PL3 (2): HJ586_05650 [UJR61734.1]; HJ586_02190 [UJR61123.1]
PL4 (2): HJ586_12275 [UJR62911.1]; HJ586_06230 [UJR61834.1]
PL9 (3): HJ586_03220 [UJR61305.1]; HJ586_16870 [UJR63727.1]; HJ586_06985 [UJR61972.1]
PL22 (1): HJ586_05315 [UJR61673.1]
PL38 (1): HJ586_14875 [UJR63377.1]
CE4 (1): HJ586_00455 (PuuE) [UJR60818.1]
CE8 (1): HJ586_01475 [UJR60991.1]
CE9 (1): HJ586_10745 (NagA) [UJR62630.1]
CE11 (1): HJ586_20640 (LpxC) [UJR64410.1]
CE12 (1): HJ586_01480 [UJR60992.1]
CBM48+GH13 (1): HJ586_18500 (GlgX) [UJR64023.1]
CBM50 (2): HJ586_06755 (MepM) [UJR61928.1]; HJ586_00275 (NlpD) [UJR60792.1]
CBM50+CBM50 (1): HJ586_19980 (AmiB) [UJR64284.1]
CBM63 (1): HJ586_06060 [UJR61803.1]
CBM108 (1): HJ586_07910 [UJR62141.1]
CBMnc+GH13 (1): HJ586_18495 (GlgB) [UJR64022.1]

The entry described above is Dickeya zeae MS_2018.